Organism: Algoriphagus iocasae. Proteins placed by automatic annotation (unreviewed entries).

Member: 6-carboxytetrahydropterin synthase (EC 4.1.2.50). Genes: FHS59_000649 (A0A841MJJ8), FHS59_004352 (A0A841MNY0)
  7,8-dihydroneopterin 3'-triphosphate + H2O = 6-carboxy-5,6,7,8-tetrahydropterin + triphosphate + acetaldehyde + 2 H(+) [RHEA:27966]
Member: 7-carboxy-7-deazaguanine synthase (EC 4.3.99.3). Genes: queE (FHS59_004356, A0A841MT14)
  6-carboxy-5,6,7,8-tetrahydropterin + H(+) = 7-carboxy-7-carbaguanine + NH4(+) [RHEA:27974]

Pathway: 7-cyano-7-deazaguanine biosynthesis (purine metabolism) in Algoriphagus iocasae.
